Organism: Tarenaya hassleriana
Source: MapMan bin assignment (PLAZA 5.0)

Genes assigned to this bin (6):
THA.LOC104824890, THA.LOC104824895, THA.LOC109116235, THA.LOC104824892, THA.LOC104824898, THA.LOC104824896

MapMan bin: Protein modification > targeting peptide maturation > endomembrane system > SPC endoplasmic signal peptidase complex > component SPCs1
Identifier: 18.11.1.1.2
Parent bin: Protein modification > targeting peptide maturation > endomembrane system > SPC endoplasmic signal peptidase complex
